EMBL GEMs Bacillus clarkii DSM 8720: genome-scale metabolic model of Bacillus clarkii DSM 8720
Built automatically with CarveMe from the RefSeq genome (Machado et al. 2018, PMID 30192979).

The model has 1683 reactions, 1177 metabolites and 933 genes. Metabolites by compartment: cytosol 824, extracellular space 187, periplasm 166.
The model file names no subsystems; reactions are grouped by the subsystem or pathway that their identifiers have in BiGG, VMH, KEGG or MetaCyc, so a group may be only a fragment of its pathway.

Subsystems (reactions, genes):
- Exchange and demand reactions: 189, 0
- Transport, Inner Membrane: 125, 58
- Cell Envelope Biosynthesis: 118, 46
- Cofactor and Prosthetic Group Biosynthesis: 115, 122
- Transport: 99, 101
- Glycerophospholipid metabolism: 92, 16
- Alternate Carbon Metabolism: 84, 79
- Nucleotide Salvage Pathway: 84, 54
- Transport, Outer Membrane Porin: 58, 3
- Transport, extracellular: 50, 40
- Membrane Lipid Metabolism: 50, 23
- Arginine and proline metabolism: 34, 39
- Reactions with no subsystem: 27, 21
- Inorganic Ion Transport and Metabolism: 24, 15
- Murein Recycling: 21, 8
- Glycolysis / Gluconeogenesis: 21, 28
- Tyrosine, Tryptophan, and Phenylalanine Metabolism: 21, 23
- Amino acids and related molecules: 20, 20
- Purine and Pyrimidine Biosynthesis: 20, 22
- Valine, leucine, and isoleucine metabolism: 19, 19
- Methionine Metabolism: 19, 13
- Oxidative Phosphorylation: 19, 24
- Transport, Outer Membrane: 16, 2
- Nucleotides and nucleic acids: 14, 8
- Threonine and Lysine Metabolism: 14, 20
- Cysteine Metabolism: 13, 16
- Carbohydrates and related molecules: 13, 10
- Histidine metabolism: 12, 12
- Folate Metabolism: 11, 12
- Murein Biosynthesis: 11, 5
- Glycine and Serine Metabolism: 10, 14
- Membrane Metabolism: 10, 1
- Citric Acid Cycle: 9, 16
- Vitamins and Cofactor Biosynthesis: 9, 7
- Pentose phosphate pathway: 9, 9
- Pyruvate metabolism: 8, 11
- Alanine and Aspartate Metabolism: 8, 14
- Valine, leucine and isoleucine degradation: 7, 9
- Phosphate and sulfur: 7, 1
- 4 hydroxyphenylacetate catabolism: 6, 4
- Galactose metabolism: 6, 3
- Lipids: 6, 7
- Anaplerotic Reactions: 6, 7
- Aromatic Compounds Degradation, B Ketoadipate pathway: 5, 2
- Aromatic Compounds Degradation, Toluene Pathway: 5, 4
- Amino Acid Metabolism: 5, 4
- Sulfur metabolism: 5, 2
- Nitrogen metabolism: 5, 3
- Pyrimidine metabolism: 5, 5
- Nucleotide Metabolism: 4, 4
- Energy Metabolism: 4, 3
- Glutamate metabolism: 4, 5
- Glyoxylate and dicarboxylate metabolism: 4, 6
- Central Metabolism: 4, 7
- NAD Metabolism: 4, 5
- Fatty Acid Degradation: 3, 8
- Methylglyoxal Metabolism: 3, 5
- Butanoate metabolism: 3, 4
- Aromatic Compound degradation: 3, 2
- Other Amino Acid Metabolism: 3, 4
- Membrane bioenergetics: 3, 5
- Purine metabolism: 3, 3
- Fatty acid activation: 3, 4
- Glyoxylate Metabolism: 3, 3
- Glycine, serine, alanine, and threonine metabolism: 3, 3
- TCA cycle: 3, 7
- Pentose and glucuronate interconversions: 3, 3
- Propanoate metabolism: 2, 3
- Nucleotides: 2, 2
- Purine synthesis: 2, 1
- Coenzymes and prosthetic groups: 2, 2
- Glycerolipid metabolism: 2, 6
- Redox Metabolism: 2, 3
- Tryptophan metabolism: 2, 3
- Glycine, serine and threonine metabolism: 2, 4
- Secondary transporters: 2, 0
- Folate biosynthesis: 2, 2
- Pyrimidine catabolism: 2, 1
- Riboflavin metabolism: 2, 3
- Polyprenyl Metabolism: 2, 1
- Fatty Acid Metabolism: 2, 0
- Fructose and mannose metabolism: 2, 2
- Respiratory chain: 2, 1
- Glutathione metabolism: 2, 3
- Tyrosine metabolism: 2, 3
- Biomass and maintenance functions: 2, 3
- Gluconeogenesis: 2, 0
- Xylan Metabolism: 2, 1
- Benzoate degradation: 1, 2
- Urea cycle and metabolism of amino groups: 1, 1
- Vitamins & Cofactor Biosynthesis: 1, 1
- Alternate Carbon, Butanediol Metabolism: 1, 3
- Pyruvate Met: 1, 1
- Purine metabolism (De novo): 1, 2
- Stickland Reaction: 1, 1
- Ubiquinone Biosynthesis: 1, 1
- Alternate Carbon and Nitrogen source, Amines and Polyamines Metabolism: 1, 2
- Other function: 1, 1
- UTP/CTP de novo Synthesis: 1, 0
- Fatty acid synthesis: 1, 0
- Methane metabolism: 1, 3
- Iron uptake and metabolism: 1, 0
- One carbon pool by folate: 1, 2
- Calvin cycle/Pentose phosphate pathway: 1, 0
- Terpenoid backbone biosynthesis: 1, 1
- Citrate cycle (TCA cycle): 1, 1
- Channel-type facilitator: 1, 6
- Starch and sucrose metabolism: 1, 1
- Photosynthesis: 1, 1
- Inositol phosphate metabolism: 1, 1
- 1 2 Propanediol Catabolism: 1, 1
- Wood Ljungadhl Pathway: 1, 0
- Other: 1, 0
- Photorespiration/Glyoxylate Degredation: 1, 1
- Starch metabolism: 1, 1
- Vitamin B6 metabolism: 1, 1
- Pyridoxine Metabolism: 1, 0
- ATP-driven transport: 1, 0
- Raffinose Metabolism: 1, 2
- Alanine, aspartate and glutamate metabolism: 1, 1
- Oxidoreduction of electron transfer metabolites: 1, 1
- SUCC transport: 1, 1
- Cofactor and Prosthetic Group Metabolism: 1, 2
- Thiamine metabolism: 1, 2
- Aminosugar metabolism: 1, 1

Biomass reaction Biomass reaction: 0.000215957 10-Formyltetrahydrofolate + 0.497466 L-Alanine + 0.000215957 S-Adenosyl-L-methionine + 0.286451 L-Arginine + 0.233442 L-Asparagine + 0.233442 L-Aspartate + 52.4155 ATP + 0.00504062 Calcium + 0.00504062 Chloride + 0.000557809 Coenzyme A + 9.68419e-05 Co2+ + 0.129292 CTP + 0.000686609 Cu2+ + 0.0886878 L-Cysteine + 0.0253397 DATP + 0.0261638 DCTP + 0.0261638 DGTP + 0.0253397 DTTP + 0.000215957 Flavin adenine dinucleotide oxidized + 0.00650293 Fe2+ + 0.00756142 Fe3+ + 0.254849 L-Glutamine + 0.254849 L-Glutamate + 0.59329 Glycine + 0.208303 GTP + 47.0666 H2O + 0.0917461 L-Histidine + 0.281354 L-Isoleucine + 0.189029 Potassium + 0.436303 L-Leucine + 0.332324 L-Lysine + 0.148832 L-Methionine + 0.00840103 Magnesium + 0.000215957 5,10-Methylenetetrahydrofolate + 0.000669178 Mn2+ + 9.68419e-05 Menaquinol 8 + 0.00177318 Nicotinamide adenine dinucleotide + 0.000432883 Nicotinamide adenine dinucleotide phosphate + 0.179414 L-Phenylalanine + 0.214074 L-Proline + 0.000215957 Pyridoxal 5'-phosphate + 0.000215957 Riboflavin + 0.208977 L-Serine + 0.004201 Sulfate + 0.000215957 5,6,7,8-Tetrahydrofolate + 0.000215957 Thiamine diphosphate + 0.245675 L-Threonine + 0.0550478 L-Tryptophan + 0.133541 L-Tyrosine + 0.0968419 Undecaprenyl-diphospho-N-acetylmuramoyl-(N-acetylglucosamine)-L-ala-D-glu-meso-2,6-diaminopimeloyl-D-ala-D-ala + 0.139553 UTP + 0.409798 L-Valine + 0.000330231 Zinc => 52.2462 ADP + 52.2462 H+ + 52.242 Phosphate + 0.749462 Diphosphate